Base excision repair - Methanobacterium paludis
KEGG pathway mew03410
Organism: Methanobacterium paludis (Prokaryotes > Archaea > Methanobacteriota > Methanobacterium)
Projected from a reference pathway through KEGG orthologs, so not all of it need apply to this organism.
Class: Genetic Information Processing > Replication and repair

Genes
* MSWAN_2391: DNA-(apurinic or apyrimidinic site) lyase [K03660; EC 3.2.2.-, 4.2.99.18]
* MSWAN_1307: HhH-GPD family protein [K10773; EC 3.2.2.-, 4.2.99.18]
* MSWAN_2277: DNA polymerase sliding clamp [K04802]
* MSWAN_0572: Flap structure-specific endonuclease [K04799; EC 3.1.-.-]
* MSWAN_0175: DNA ligase [K10747; EC 6.5.1.1, 6.5.1.6, 6.5.1.7]
* MSWAN_0865: DNA-3-methyladenine glycosylase II [K01247; EC 3.2.2.21]
* MSWAN_2388: DNA-3-methyladenine glycosylase I [K01246; EC 3.2.2.20]
* MSWAN_0192: exodeoxyribonuclease III [K01142; EC 3.1.11.2]
* MSWAN_0197: Xylose isomerase domain-containing protein TIM barrel [K01151; EC 3.1.21.2]
* MSWAN_0491: phosphoesterase DHHA1 [K07462; EC 3.1.-.-]
* MSWAN_2415: phosphoesterase RecJ domain protein [K07462; EC 3.1.-.-]
